Organism: Ostreococcus lucimarinus
Source: MapMan bin assignment (Mercator4 X4, Ensembl Plants 39)

Genes assigned to this bin (2):
- OSTLU_93031 (hypothetical protein)
- OSTLU_8198 (predicted protein)

MapMan bin: Lipid metabolism > glycerolipid synthesis > phosphatidylethanolamine > CDP-ethanolamine pathway > aminoalcohol phosphotransferase
Identifier: 5.2.2.1.4
Parent bin: Lipid metabolism > glycerolipid synthesis > phosphatidylethanolamine > CDP-ethanolamine pathway
